D-alanine biosynthesis in Undibacter mobilis

Class: Amino-acid biosynthesis. Proteins placed by automatic annotation (unreviewed entries).

Sub-pathway: D-alanine from L-alanine
Step 1 of 1: alanine racemase (EC 5.1.1.1). Genes: alr (DXH78_14605, A0A371B443)
  L-alanine = D-alanine [RHEA:20249]
